Organism: Paraburkholderia ultramafica. Proteins placed by automatic annotation (unreviewed entries).

Member: phenylacetate--CoA ligase (EC 6.2.1.30). Genes: paaK (LMG28614_04078, A0A6S7D3J0)
  2-phenylacetate + ATP + CoA = phenylacetyl-CoA + AMP + diphosphate [RHEA:20956]

Pathway: phenylacetate degradation (aromatic compound metabolism) in Paraburkholderia ultramafica.
